Organism: Terrimicrobium sacchariphilum. Proteins placed by automatic annotation (unreviewed entries).

Sub-pathway: glutaryl-CoA from L-lysine
Step 6 of 6: dihydrolipoyllysine-residue succinyltransferase (EC 2.3.1.61). Genes: TSACC_21171 (A0A146G5A4)
  N(6)-[(R)-dihydrolipoyl]-L-lysyl-[protein] + succinyl-CoA = N(6)-[(R)-S(8)-succinyldihydrolipoyl]-L-lysyl-[protein] + CoA [RHEA:15213]

Pathway: L-lysine degradation via saccharopine pathway (amino-acid degradation) in Terrimicrobium sacchariphilum.
